Glycerolipid metabolism - Chlorella variabilis
KEGG pathway cvr00561
Organism: Chlorella variabilis (Eukaryotes > Plants > Green algae > Trebouxiophyceae)
Derived from the reference map by orthology, which does not show that the pathway is active here.
Class: Metabolism > Lipid metabolism

## Acylglycerol degradation (module M00098, complete in this genome)
Step 1: Triacylglycerol => 1,2-Diacyl-sn-glycerol. Triacylglycerol + H2O <=> 1,2-Diacyl-sn-glycerol + Fatty acid (R02250, EC 3.1.1.3). Catalysed by TAG lipase / steryl ester hydrolase / phospholipase A2 / LPA acyltransferase: CHLNCDRAFT_142167, CHLNCDRAFT_144397.
Step 2: 1,2-Diacyl-sn-glycerol => 1-Acylglycerol. 1,2-Diacyl-sn-glycerol + H2O <=> 1-Acylglycerol + Fatty acid (R02687, EC 3.1.1.3). Catalysed by TAG lipase / steryl ester hydrolase / phospholipase A2 / LPA acyltransferase: CHLNCDRAFT_142167, CHLNCDRAFT_144397.
Step 3: 1-Acylglycerol => Glycerol. 1-Acylglycerol + H2O <=> Glycerol + Fatty acid (R01351, EC 3.1.1.23). Catalysed by acylglycerol lipase: CHLNCDRAFT_137489.

## Sulfoquinovosyldiacylglycerol (SQDG) biosynthesis, glucose-1P => SQDG (module M01048, complete in this genome)
Step 1: D-Glucose 1-phosphate => UDP-glucose. UTP + D-Glucose 1-phosphate <=> Diphosphate + UDP-glucose (R00289, EC 2.7.7.9). Catalysed by UTP---glucose-1-phosphate uridylyltransferase: CHLNCDRAFT_140453.
Step 2: UDP-glucose => UDP-6-sulfoquinovose. UDP-glucose + Sulfite <=> UDP-6-sulfoquinovose + H2O (R05775, EC 3.13.1.1). Catalysed by UDP-sulfoquinovose synthase: CHLNCDRAFT_56384.
Step 3: UDP-6-sulfoquinovose + 1,2-Diacyl-sn-glycerol => Sulfoquinovosyldiacylglycerol. UDP-6-sulfoquinovose + 1,2-Diacyl-sn-glycerol <=> Sulfoquinovosyldiacylglycerol + UDP (R06867). Catalysed by sulfoquinovosyltransferase: CHLNCDRAFT_33086.

## Triacylglycerol biosynthesis (module M00089, partly present)
Step 1: sn-Glycerol 3-phosphate => 1-Acyl-sn-glycerol 3-phosphate. Reaction R00851. No gene is listed for this step.
Step 2: 1-Acyl-sn-glycerol 3-phosphate => Phosphatidate. Phosphatidate + CoA <=> 1-Acyl-sn-glycerol 3-phosphate + Acyl-CoA (R02241, EC 2.3.1.51). Catalysed by 1-acyl-sn-glycerol-3-phosphate acyltransferase: CHLNCDRAFT_32827; lysophospholipid acyltransferase: CHLNCDRAFT_20761; TAG lipase / steryl ester hydrolase / phospholipase A2 / LPA acyltransferase: CHLNCDRAFT_142167, CHLNCDRAFT_144397.
Step 3: Phosphatidate => 1,2-Diacyl-sn-glycerol. Phosphatidate + H2O <=> 1,2-Diacyl-sn-glycerol + Orthophosphate (R02239, EC 3.1.3.4). Catalysed by phospholipid phosphatase: CHLNCDRAFT_136211; diacylglycerol diphosphate phosphatase / phosphatidate phosphatase: CHLNCDRAFT_145559, CHLNCDRAFT_20972.
Step 4: 1,2-Diacyl-sn-glycerol => Triacylglycerol. Triacylglycerol + CoA <=> 1,2-Diacyl-sn-glycerol + Acyl-CoA (R02251, EC 2.3.1.20). Catalysed by diacylglycerol O-acyltransferase 1: CHLNCDRAFT_28812; diacylglycerol O-acyltransferase 2, plant: CHLNCDRAFT_10860, CHLNCDRAFT_138958; diacylglycerol/phytol O-acyltransferase: CHLNCDRAFT_142297.

## Further reactions
- sn-Glycerol 3-phosphate => Glycerol. sn-Glycerol 3-phosphate + H2O <=> Glycerol + Orthophosphate (R00841, EC 3.1.3.21). Catalysed by (DL)-glycerol-3-phosphatase: GPP1 (CHLNCDRAFT_25699).
- Glycerol => sn-Glycerol 3-phosphate. ATP + Glycerol <=> ADP + sn-Glycerol 3-phosphate (R00847, EC 2.7.1.30). Catalysed by glycerol kinase: CHLNCDRAFT_18995.
- 1,2-Diacyl-sn-glycerol => Phosphatidate. ATP + 1,2-Diacyl-sn-glycerol <=> ADP + Phosphatidate (R02240, EC 2.7.1.107). Catalysed by diacylglycerol kinase (ATP): CHLNCDRAFT_133577, CHLNCDRAFT_139349.
- 1,2-Diacyl-3-beta-D-galactosyl-sn-glycerol => Digalactosyl-diacylglycerol. 1,2-Diacyl-3-beta-D-galactosyl-sn-glycerol + UDP-alpha-D-galactose <=> Digalactosyl-diacylglycerol + UDP (R04469, EC 2.4.1.241). Catalysed by digalactosyldiacylglycerol synthase: CHLNCDRAFT_31413.
- Digalactosyl-diacylglycerol => 1,2-Diacyl-3-beta-D-galactosyl-sn-glycerol. Digalactosyl-diacylglycerol + H2O <=> 1,2-Diacyl-3-beta-D-galactosyl-sn-glycerol + D-Galactose (R04470, EC 3.2.1.22). Catalysed by alpha-galactosidase: CHLNCDRAFT_137182, CHLNCDRAFT_26028, CHLNCDRAFT_35902, CHLNCDRAFT_8622.
- D-Glyceraldehyde <=> D-Glycerate. D-Glyceraldehyde + NAD+ + H2O <=> D-Glycerate + NADH + H+ (R01752, EC 1.2.1.3). Catalysed by aldehyde dehydrogenase (NAD+): CHLNCDRAFT_133364, CHLNCDRAFT_50233.
- D-Glycerate => 3-Phospho-D-glycerate. ATP + D-Glycerate <=> ADP + 3-Phospho-D-glycerate (R01514, EC 2.7.1.31). Catalysed by D-glycerate 3-kinase: CHLNCDRAFT_30404.
- Glycerol <=> D-Glyceraldehyde. Glycerol + NADP+ <=> D-Glyceraldehyde + NADPH + H+ (R01041, EC 1.1.1.2). Catalysed by alcohol dehydrogenase (NADP+): CHLNCDRAFT_138560, CHLNCDRAFT_138982, CHLNCDRAFT_142101, CHLNCDRAFT_32425.

## Modules complete in this genome
- Acylglycerol degradation (M00098)
- Sulfoquinovosyldiacylglycerol (SQDG) biosynthesis, glucose-1P => SQDG (M01048)
